MapMan bin: Photosynthesis > photorespiration > aminotransferase activities > serine-glyoxylate transaminase
Species: Lactuca sativa
Database: MapMan bin assignment (PLAZA 5.0)
Identifier: 1.3.3.2
Parent bin: Photosynthesis > photorespiration > aminotransferase activities

Genes assigned to this bin (1):
- Lsat_1_v5_gn_5_64980
